L-ascorbate biosynthesis in Brevibacillus fortis

Class: Cofactor biosynthesis. Proteins placed by automatic annotation (unreviewed entries).

Other members. Genes: C7R93_15250 (A0A2P7V6A2)
